Glutathione metabolism in unclassified Muribaculaceae (metagenomic species pangenome msp_0614)
Subsystem of Gut microbiome atlas model msp_0614, a genome-scale metabolic model of unclassified Muribaculaceae (metagenomic species pangenome msp_0614). It holds 5 reactions.
The model file names no subsystems; reactions are grouped by the subsystem or pathway that their identifiers have in BiGG, VMH, KEGG or MetaCyc, so a group may be only a fragment of its pathway.

1. glutathione hydralase (periplasmic) (rxn00350), EC 2.3.2.2, 3.4.11.4
   H2O + GSH ⇌ L-Glutamate + Cys-Gly  (cytosol)

2. membrane alanyl aminopeptidase (rxn00650), EC 3.4.11.2, 3.4.11.1, 3.4.11.23, 3.4.13.3
   H2O + Cys-Gly ⇌ Glycine + L-Cysteine  (cytosol)

3. (5-Glutamyl)-peptide:amino-acid 5-glutamyltransferase (rxn05952), EC 2.3.2.2
   GSH + L-Amino acid ⇌ Cys-Gly + (5-L-Glutamyl)-L-amino acid  (cytosol)

4. 2'-deoxyribonucleoside-diphosphate:tryparedoxin-disulfide (rxn12053), EC 1.17.4.1
   H2O + 2'-Deoxyribonucleoside diphosphate + Tryparedoxin disulfide → 2 H+ + Ribonucleoside diphosphate + Tryparedoxin  (cytosol)

5. 2'-deoxyribonucleoside-diphosphate:trypanothione-disulfide (rxn12054), EC 1.17.4.1
   TSH + Ribonucleoside diphosphate → H2O + TSST + 2'-Deoxyribonucleoside diphosphate  (cytosol)